Reactions with no subsystem in Carnobacterium pleistocenium FTR1
Subsystem of EMBL GEMs Carnobacterium pleistocenium FTR1, a genome-scale metabolic model of Carnobacterium pleistocenium FTR1. It holds 15 reactions and 12 genes.

- Arsenate + Reduced thioredoxin → Arsenite + H2O + Oxidized thioredoxin in the cytosol. Arsenate reductase (thioredoxin) (EC 1.20.4.4), encoded by WP_035054233.1.
- L-Homocysteine + L-Serine → H2O + L Cystathionine in the cytosol. Cystathionine b synthase, encoded by WP_035054065.1.
- H2O + L Cystathionine → 2-Oxobutanoate + L-Cysteine + Ammonium in the cytosol. Cystathionine g lyase, encoded by WP_035054063.1.
- 2 Reduced glutathione + S-Sulfo-L-cysteine ⇌ L-Cysteine + Oxidized glutathione + H+ + Sulfite in the cytosol. SCYSSL, no gene assigned.
- 0.000215957 10-Formyltetrahydrofolate + 0.497466 L-Alanine + 0.000215957 S-Adenosyl-L-methionine + 0.286451 L-Arginine + 0.233442 L-Asparagine + 0.233442 L-Aspartate + 52.4155 ATP + 0.00504062 Calcium + 0.00504062 Chloride + 0.000557809 CoA + 9.68419e-05 Co2+ + 0.129292 CTP + 0.000686609 Cu2+ + 0.0886878 L-Cysteine + 0.0253397 DATP + 0.0261638 DCTP + 0.0261638 DGTP + 0.0253397 DTTP + 0.000215957 FAD + 0.00650293 Fe2+ + 0.00756142 Fe3+ + 0.254849 L-Glutamine + 0.254849 L-Glutamate + 0.59329 Glycine + 0.208303 GTP + 47.0666 H2O + 0.0917461 L-Histidine + 0.281354 L-Isoleucine + 0.189029 Potassium + 0.436303 L-Leucine + 0.332324 L-Lysine + 0.148832 L-Methionine + 0.00840103 Magnesium + 0.000215957 5,10-Methylenetetrahydrofolate + 0.000669178 Mn2+ + 9.68419e-05 Menaquinol 8 + 0.00177318 NAD+ + 0.000432883 NADP+ + 0.179414 L-Phenylalanine + 0.214074 L-Proline + 0.000215957 Pyridoxal 5'-phosphate + 0.000215957 Riboflavin + 0.208977 L-Serine + 0.004201 Sulfate + 0.000215957 5,6,7,8-Tetrahydrofolate + 0.000215957 Thiamine diphosphate + 0.245675 L-Threonine + 0.0550478 L-Tryptophan + 0.133541 L-Tyrosine + 0.0968419 Undecaprenyl-diphospho-N-acetylmuramoyl-(N-acetylglucosamine)-L-ala-D-glu-meso-2,6-diaminopimeloyl-D-ala-D-ala + 0.139553 UTP + 0.409798 L-Valine + 0.000330231 Zinc → 52.2462 ADP + 52.2462 H+ + 52.242 Phosphate + 0.749462 Diphosphate in the cytosol. Biomass reaction, no gene assigned.
- (S)-3-Hydroxydodecanoyl-CoA ⇌ H2O + Trans Dodec 2 enoyl CoA in the cytosol. 3 hydroxyacyl CoA dehydratase  3 hydroxydodecanoyl CoA, no gene assigned.
- Reduced FMN + NADP+ → FMN + H+ + NADPH in the cytosol. NAD(P)H-flavin oxidoreductase (EC 1.5.1.39), encoded by WP_035051144.1.
- Oxidized glutathione + 2 H2O ⇌ 2 Reduced glutathione + Hydrogen peroxide in the extracellular space. Glutathione peroxidase, encoded by WP_035054397.1.
- Acetoacetyl-CoA + H+ + NADH ⇌ NAD+ + S 3 Hydroxybutyryl CoA in the cytosol. 3 hydroxyacyl CoA dehydrogenase  acetoacetyl CoA, encoded by WP_035051210.1.
- S 3 Hydroxybutyryl CoA ⇌ Crotonoyl-CoA + H2O in the cytosol. 3 hydroxyacyl CoA dehydratase  3 hydroxybutanoyl CoA, no gene assigned.
- Acetoacetyl-CoA + Acetyl-CoA + H2O → CoA + H+ + Hydroxymethylglutaryl CoA in the cytosol. Hydroxymethylglutaryl CoA synthase (ir) (EC 2.3.3.10), encoded by WP_035051403.1.
- 2 H+ + 2 NADPH + Hydroxymethylglutaryl CoA → CoA + 2 NADP+ + R Mevalonate in the cytosol. Hydroxymethylglutaryl CoA reductase (ir) (EC 1.1.1.34), encoded by WP_035051404.1.
- 5-Formamido-1-(5-phospho-D-ribosyl)imidazole-4-carboxamide → H2O + IMP in the cytosol. IMP cyclohydrolase (EC 3.5.4.10), encoded by WP_035050977.1.
- Nicotinate D-ribonucleotide + Diphosphate ⇌ H+ + Nicotinate + 5-Phospho-alpha-D-ribose 1-diphosphate in the cytosol. Nicotinate phosphoribosyltransferase, encoded by WP_035054498.1.
- 3-Phospho-D-glycerate ⇌ D-Glycerate 2-phosphate in the cytosol. Phosphoglycerate mutase (EC 5.4.2.12), encoded by WP_035054394.1 or WP_035054411.1.

Genes: WP_035054233.1, WP_035054063.1, WP_035054065.1, WP_035051144.1, WP_035054397.1, WP_035051210.1, WP_035051404.1, WP_035051403.1, WP_035050977.1, WP_035054498.1, WP_035054394.1, WP_035054411.1